One subsystem of AGORA2 Lachnospiraceae nov ERR1022353, a genome-scale metabolic model of Lachnospiraceae nov ERR1022353, version 2.01: 7 reactions and 13 genes.
Reactions are grouped by the subsystem they have in other AGORA2 strains.

1. N-acetylglutamate synthase, EC 2.3.1.1
   Acetyl-CoA + L-glutamate => N-acetyl-L-glutamate(2-) + Coenzyme A + proton  (cytoplasm)
   Genes: ERR1022353.contigs.RAST.CDS.2384 or ERR1022353.contigs.RAST.CDS.1339

2. Acetylornithine deacetylase, reversible, EC 3.5.1.14, 3.5.1.16
   N(2)-acetyl-L-ornithine + Water <=> Acetate + Ornithine  (cytoplasm)
   Genes: ERR1022353.contigs.RAST.CDS.4675 or ERR1022353.contigs.RAST.CDS.853 or ERR1022353.contigs.RAST.CDS.435 or ERR1022353.contigs.RAST.CDS.790

3. ornithine carbamoyltransferase, EC 2.1.3.3
   Carbamoyl phosphate + Ornithine <=> L-citrulline + proton + hydrogenphosphate  (cytoplasm)
   Genes: ERR1022353.contigs.RAST.CDS.5814 or ERR1022353.contigs.RAST.CDS.5577 or ERR1022353.contigs.RAST.CDS.2770 or ERR1022353.contigs.RAST.CDS.789

4. Ornithine Decarboxylase, EC 4.1.1.17
   proton + Ornithine => Carbon dioxide + Putrescine  (cytoplasm)
   Genes: ERR1022353.contigs.RAST.CDS.529

5. N-acetyl-g-glutamyl-phosphate reductase, EC 1.2.1.38
   2-acetamido-5-oxopentanoate + Nicotinamide adenine dinucleotide phosphate + hydrogenphosphate <=> N-acetyl-L-gamma-glutamyl phosphate(3-) + proton + Nicotinamide adenine dinucleotide phosphate - reduced  (cytoplasm)
   Genes: ERR1022353.contigs.RAST.CDS.1341

6. Arginase, EC 3.5.3.1
   L-arginine + Water => Ornithine + Urea  (cytoplasm)
   Genes: ERR1022353.contigs.RAST.CDS.1862

7. L-Glutamate 5-Semialdehyde Dehydratase (Spontaneous)
   L-Glutamate 5-semialdehyde => 1-Pyrroline-5-carboxylate + Water + proton  (cytoplasm)

Genes: ERR1022353.contigs.RAST.CDS.2384, ERR1022353.contigs.RAST.CDS.1339, ERR1022353.contigs.RAST.CDS.4675, ERR1022353.contigs.RAST.CDS.853, ERR1022353.contigs.RAST.CDS.435, ERR1022353.contigs.RAST.CDS.790, ERR1022353.contigs.RAST.CDS.1341, ERR1022353.contigs.RAST.CDS.1862, ERR1022353.contigs.RAST.CDS.5814, ERR1022353.contigs.RAST.CDS.5577, ERR1022353.contigs.RAST.CDS.2770, ERR1022353.contigs.RAST.CDS.789, ERR1022353.contigs.RAST.CDS.529

Subsystem: Urea cycle